Roseitalea-porphyridii (paromita98/RECONSTRUCTION-OF-GENOME-SCALE-METABOLIC-MODEL): salicin biosynthesis
Organism: Roseitalea porphyridii
14 reactions and 14 genes.

- H2O + NAD + p-Hydroxybenzaldehyde <-> 2 H+ + NADH + 4-Hydroxybenzoate in the cytosol. 4-hydroxybenzaldehyde:NAD+ oxidoreductase (EC 1.2.1.28), encoded by NZ_CP036532_1_1265319_1264015 or NZ_CP036532_1_2249264_2247795 or NZ_CP036532_1_2905048_2906472 or NZ_CP036532_1_3247791_3246301 or NZ_CP036532_1_3283730_3282297 or NZ_CP036532_1_674088_675524 or NZ_CP036532_1_830646_829276.
- NAD + Phenylcarbinol <-> H+ + NADH + Benzaldehyde in the cytosol. Aromatic alcohol:NAD+ oxidoreductase (EC 1.1.1.90), no gene assigned.
- H2O + NAD + Benzaldehyde <-> 2 H+ + NADH + Benzoate in the cytosol. Benzaldehyde:NAD+ oxidoreductase (EC 1.2.1.29), encoded by NZ_CP036532_1_1265301_1263973 or NZ_CP036532_1_2038231_2039670 or NZ_CP036532_1_2249264_2247795 or NZ_CP036532_1_2905048_2906472 or NZ_CP036532_1_3283730_3282297 or NZ_CP036532_1_577726_579150 or NZ_CP036532_1_674097_675524 or NZ_CP036532_1_830646_829294.
- H+ + NADH + Cyclohexanone <-> NAD + Hexalin in the cytosol. cyclohexanol:NAD+ oxidoreductase (EC 1.1.1.90), no gene assigned.
- NAD + 2-phenylethanol <-> H+ + NADH + alpha-Tolualdehyde in the cytosol. Phenylethylalcohol:NAD+ oxidoreductase (EC 1.1.1.1), encoded by NZ_CP036532_1_1157772_1158878.
- NAD + Tyrosol <-> H+ + NADH + 4-Hydroxyphenylacetaldehyde in the cytosol. 4-Hydroxyphenylethanol:NAD+ oxidoreductase (EC 1.1.1.1), encoded by NZ_CP036532_1_1157772_1158878.
- NAD + p-Cumic alcohol <-> H+ + NADH + Cuminaldehyde in the cytosol. p-Cumic alcohol:NAD+ oxidoreductase (EC 1.1.1.90), no gene assigned.
- NAD + 4-Tolylcarbinol <-> H+ + NADH + p-Tolualdehyde in the cytosol. 4-Methylbenzyl alcohol:NAD+ oxidoreductase (EC 1.1.1.90), no gene assigned.
- H2O + NADP + p-Tolualdehyde <-> 2 H+ + NADPH + Toluate in the cytosol. p-Methylbenzaldehyde:NADP+ oxidoreductase (EC 1.2.1.7), encoded by NZ_CP036532_1_1265319_1264015 or NZ_CP036532_1_2249264_2247795 or NZ_CP036532_1_2905048_2906472 or NZ_CP036532_1_3110054_3108669 or NZ_CP036532_1_3283730_3282297 or NZ_CP036532_1_674088_675524 or NZ_CP036532_1_830646_829276.
- NAD + 3-methylbenzylalcohol <-> H+ + NADH + m-Tolualdehyde in the cytosol. Benzyl alcohol dehydrogenase (EC 1.1.1.90), no gene assigned.
- H2O + NADP + m-Tolualdehyde <-> 2 H+ + NADPH + m-toluate in the cytosol. rxn03935 (EC 1.2.1.7), encoded by NZ_CP036532_1_1265319_1264015 or NZ_CP036532_1_2249264_2247795 or NZ_CP036532_1_2905048_2906472 or NZ_CP036532_1_3110054_3108669 or NZ_CP036532_1_3283730_3282297 or NZ_CP036532_1_674088_675524 or NZ_CP036532_1_830646_829276.
- NAD + 2-Methylbenzyl alcohol <-> H+ + NADH + o-Tolualdehyde in the cytosol. rxn03650 (EC 1.1.1.90), no gene assigned.
- H2O + NADP + o-Tolualdehyde <-> 2 H+ + NADPH + o-Toluate in the cytosol. rxn03934 (EC 1.2.1.7), encoded by NZ_CP036532_1_1265319_1264015 or NZ_CP036532_1_2249264_2247795 or NZ_CP036532_1_2905048_2906472 or NZ_CP036532_1_3110054_3108669 or NZ_CP036532_1_3283730_3282297 or NZ_CP036532_1_674088_675524 or NZ_CP036532_1_830646_829276.
- H2O + NAD + 3-Hydroxybenzaldehyde <-> 2 H+ + NADH + 3-Hydroxybenzoate in the cytosol. 3-hydroxybenzaldehyde:NAD+ oxidoreductase (EC 1.2.1.28), encoded by NZ_CP036532_1_1265319_1264015 or NZ_CP036532_1_2249264_2247795 or NZ_CP036532_1_2905048_2906472 or NZ_CP036532_1_3247791_3246301 or NZ_CP036532_1_3283730_3282297 or NZ_CP036532_1_674088_675524 or NZ_CP036532_1_830646_829276.